A KEGG organism pathway
Organism: Bosea vaviloviae (Prokaryotes > Bacteria > Alphaproteobacteria > Allobosea)
The steps and any description are KEGG's general ones. This genome's genes are matched to them by orthology.

[Reactions]
di-trans,poly-cis-Undecaprenyl diphosphate => di-trans,poly-cis-Undecaprenyl phosphate. di-trans,poly-cis-Undecaprenyl diphosphate + H2O <=> di-trans,poly-cis-Undecaprenyl phosphate + Orthophosphate (R05627, EC 3.6.1.27). Catalysed by undecaprenyl-diphosphatase: BHK69_08685, BHK69_00090.
N-Acetyl-alpha-D-glucosaminyl-diphospho-ditrans,octacis-undecaprenol + UDP-N-acetyl-D-mannosamine => N-Acetyl-beta-D-mannosaminyl-(1->4)-N-acetyl-alpha-D-glucosaminyl-diphospho-ditrans,octacis-undecaprenol. UDP-N-acetyl-D-mannosamine + N-Acetyl-alpha-D-glucosaminyl-diphospho-ditrans,octacis-undecaprenol <=> N-Acetyl-beta-D-mannosaminyl-(1->4)-N-acetyl-alpha-D-glucosaminyl-diphospho-ditrans,octacis-undecaprenol + UDP (R06129, EC 2.4.1.187). Catalysed by N-acetylglucosaminyldiphosphoundecaprenol N-acetyl-beta-D-mannosaminyltransferase: BHK69_18495.

This pathway is Teichoic acid biosynthesis - Bosea vaviloviae.
KEGG pathway bvv00552
Class: Metabolism > Glycan biosynthesis and metabolism
